Organism: Enterocloster lavalensis. Proteins placed by automatic annotation (unreviewed entries).

Sub-pathway: alpha-ribazole from 5,6-dimethylbenzimidazole
Step 1 of 2: nicotinate-nucleotide--dimethylbenzimidazole phosphoribosyltransferase (EC 2.4.2.21). Genes: SAMN05216313_102333 (A0A1I0C7D7)
  5,6-dimethylbenzimidazole + nicotinate beta-D-ribonucleotide = alpha-ribazole 5'-phosphate + nicotinate + H(+) [RHEA:11196]

Pathway: alpha-ribazole biosynthesis (nucleoside biosynthesis) in Enterocloster lavalensis.
